Organism: Callithrix jacchus

Ligands in cell-cell communication lists:
1. CLEC2B: listed by ConnectomeDB2025; inferred from the human pair; PMID 17057721, 23929856

Receptor: KLRF1